Clusters of the STRING functional association network
Organism: Helianthus annuus

Brassinosteroid homeostasis, and Cytochrome P450, E-class, group I: A0A251S363, A0A251TD74, A0A251TMU2, A0A251UHV9, CYP721A1, A0A251VAK9
Glucosinolate biosynthesis, and Cytochrome P450, conserved site: A0A251RPD1, A0A251SQB1, A0A251SVD7, A0A251USC8, CYP72A9
Mixed, incl. Brassinosteroid homeostasis, and Response to insect: CYP87A2, A0A251RR73, A0A251SVC5, A0A251T180, A0A251T1C4, A0A251TJK7, A0A251TK89, A0A251U8U9, A0A251UH03, C79D1, A0A251VB37, CYP708A3
Response to insect, and Cytochrome P450, E-class, group IV: CYP87A2, A0A251RR73, A0A251T1C4, A0A251TJK7, C79D1
Mixed, incl. Ent-kaurenoate oxidase activity, and Positive regulation of organ growth: A0A251SRW0, A0A251TZ19, A0A251U0T7, A0A251U946, A0A251UEF1, A0A251UU77, A0A251UY51
Sterol metabolic process, and Cytochrome P450, E-class, group I: A0A251SGB5, A0A251SQ35, A0A251T317, A0A251UAH2, A0A251US53
Mixed, incl. Sporopollenin biosynthetic process, and Wax biosynthetic process: A0A251SWG0, A0A251SWK1, A0A251TBK5, A0A251U6Y7, A0A251US98, A0A251VDW0
Mixed, incl. Sporopollenin biosynthetic process, and Cytochrome P450, E-class, group IV: A0A251T049, A0A251T1C1, A0A251UCF6, A0A251V2B2, A0A251V393
Mixed, incl. Gibberellin 20-oxidase activity, and Response to insect: ATGA20OX4, A0A251SAG6, A0A251TDG3, CYP714A1, A0A251U8Y7, A0A251UX33
Mixed, incl. Endoplasmic reticulum vesicle transporter, and tRNA wobble base modification: A0A1Y3BUG9, A0A1Y3BUK1, A0A251RLX8, A0A251SCD0, A0A251SI53, A0A251SK95, A0A251SM14, A0A251SPA6, A0A251SSX2, A0A251SV40, RSY3, A0A251T200, PDI54, A0A251TBJ7, A0A251TFT3, A0A251TFV3, A0A251TG51, A0A251THB6, A0A251TK11, ERGI3, A0A251TTQ1, A0A251TV17, A0A251U2S3, A0A251U552, FYD, A0A251UD74, A0A251UE44, A0A251UH80, A0A251UVI7, A0A251V1Z2, A0A251V5T5, A0A251V7H6, A0A251V7J8, A0A251VCM8, A0A251VGD0, A0A251VNY5
Mixed, incl. Endoplasmic reticulum vesicle transporter, N-terminal, and Mitochondrial tRNA processing: A0A251SCD0, A0A251SM14, A0A251SSX2, A0A251T200, PDI54, A0A251TFV3, A0A251TG51, A0A251THB6, A0A251TTQ1, FYD, A0A251UD74, A0A251UE44, A0A251UH80, A0A251V5T5, A0A251V7J8, A0A251VCM8
Brassinosteroid homeostasis, and Cytochrome P450, conserved site: A0A251S685, A0A251S6Q6, A0A251S9K1, A0A251TFE1, A0A251U9D2, A0A251VBQ6
Mitochondrial tRNA processing, and Ferrous iron transport protein B: A0A251SCD0, A0A251T200, A0A251TFV3, A0A251TG51, A0A251THB6, A0A251TTQ1, A0A251UD74, A0A251UE44, A0A251UH80, A0A251VCM8
Mitochondrial tRNA processing, and Ferrous iron transport protein B: A0A251T200, A0A251TFV3, A0A251TG51, A0A251UD74, A0A251VCM8
Cutin, suberine and wax biosynthesis: 86A22, CYP86C2, A0A251RTX1, A0A251RU16, CYP77B1, CYP86B1, A0A251T0Y9, A0A251T4I5, A0A251T5K5, A0A251T5P0, CYP86C4, CYP86C1, A0A251TDG6, HTH, A0A251TRX4, A0A251TYA2, A0A251U2W8, A0A251U3E7, A0A251UG32, CYP86A4, A0A251UHG2, CYP86A1, A0A251URE7, C77A2, A0A251UVF5, C94A2, PXG, C94A1, A0A251VQ30, A0A251VQD4
Cutin, suberine and wax biosynthesis: CYP86C2, A0A251RTX1, A0A251RU16, CYP77B1, CYP86B1, A0A251T0Y9, A0A251T4I5, A0A251T5P0, CYP86C4, CYP86C1, HTH, A0A251TYA2, A0A251U3E7, A0A251UG32, A0A251UHG2, CYP86A1, C77A2, A0A251UVF5, PXG, A0A251VQ30, A0A251VQD4
Mixed, incl. Fatty acid omega-oxidation, and Caleosin-related: CYP86C2, A0A251RTX1, CYP77B1, A0A251T4I5, CYP86C4, CYP86C1, HTH, C77A2, A0A251UVF5, PXG, A0A251VQ30
Fatty acid omega-oxidation, and Cutin, suberine and wax biosynthesis: CYP77B1, CYP86C4, HTH, C77A2, A0A251UVF5, A0A251VQ30
Fatty acid omega-hydroxylase activity, and Acyl-CoA thioesterase: A0A251RU16, A0A251T5P0, A0A251TYA2, A0A251UG32, A0A251UHG2, CYP86A1
Cutin, suberine and wax biosynthesis: 86A22, A0A251TRX4, A0A251U2W8, CYP86A4, A0A251URE7
Mixed, incl. Protein of unknown function DUF863, plant, and Saponin metabolic process: A0A251SJ04, A0A251SZ58, A0A251TXI4, A0A251TYF8, C82A4, A0A251TZN9
Mixed, incl. CND41-like, and Phytoalexin biosynthetic process: CYP76C1, A0A251SS45, A0A251TFN1, A0A251V4A2, A0A251V5H2, NCS1-2
Toxin biosynthetic process, and Ethylene-activated signaling pathway: A0A251RVJ4, A0A251SNF1, C80B3, A0A251U027, A0A251U700
Mixed, incl. Positive regulation of organ growth, and AP2/ERF transcription factor ERF/PTI6: A0A251RS59, A0A251TUT4, A0A251TYC6, A0A251U3I8, A0A251UFZ7, NIP6:1, CYP78A10, A0A251VAJ4, A0A251VB13, A0A251VFU0, A0A251VHL8
Mixed, incl. Positive regulation of organ growth, and Pepsin-like domain, plant: A0A251TUT4, A0A251TYC6, NIP6:1, A0A251VFU0, A0A251VHL8
Mixed, incl. Coiled-coil domain-containing protein SCD2-like, and Beta-carotene isomerase D27-like: A0A251U3B9, A0A251U4S0, A0A251VCB9, A0A251VCD0, A0A251VI62, C97B2
Mixed, incl. Tubby, C-terminal, conserved site, and 4,8,12-trimethyltrideca-1,3,7,11-tetraene synthase activity: A0A251RXH8, PG1, TLP9, A0A251SKQ0, A0A251SZH0, A0A251SZI6, GL814, AtTLP7, A0A251TPK4, AB19A, A0A251U5Y5, C71A6, A0A251VDK5, C71A2, TLP13
Germin, manganese binding site, and BURP domain: PG1, A0A251SKQ0, A0A251SZH0, A0A251TPK4, AB19A, C71A2
Mixed, incl. 4,8,12-trimethyltrideca-1,3,7,11-tetraene synthase activity, and Glycine rich protein family: A0A251RXH8, A0A251SZI6, GL814, A0A251U5Y5, TLP13
Synthesis of IP2, IP, and Ins in the cytosol, and Multidrug and toxic compound extrusion family, eukaryotic: A0A251S462, A0A251T7Y2, A0A251T920, SILD, A0A251TWY0, A0A251TXW7, A0A251U2C3, A0A251U2Z1, A0A251UP87, A0A251VCV4
Synthesis of IP2, IP, and Ins in the cytosol, and Cytochrome P450, E-class, group IV: A0A251S462, A0A251T7Y2, A0A251T920, SILD, A0A251VCV4
Stilbenoid, diarylheptanoid and gingerol biosynthesis, and Chalcone synthase activity: CHS, A0A251RVE1, A0A251RW16, A0A251RZK5, A0A251RZV2, A0A251S006, A0A251SB04, A0A251SWT1, A0A251SWU5, A0A251SX16, A0A251SXL6, A0A251SYS9, A0A251SZC5, ACOS5, CHS3, A0A251T3C4, CAMT, A0A251T774, A0A251TAH1, A0A251THY4, A0A251TQB2, A0A251TSQ8, A0A251TZ04, HST-2, A0A251U457, TCMO, A0A251U8J3, TCMO-2, CCR1, TCMO-3, A0A251UM31, A0A251URA7, A0A251URF4, A0A251URI2, A0A251URK1, A0A251URM6, A0A251URT3, A0A251US74, A0A251USP1, A0A251UST7, A0A251UTI1, A0A251UTQ2, A0A251UU74, A0A251UU87, A0A251UUF5, HCBT1, A0A251UXZ3, A0A251V150, A0A251VCU9, A0A251VIU1, A0A251VKV7, A0A251VRN1
Stilbenoid, diarylheptanoid and gingerol biosynthesis, and Chalcone synthase activity: CHS, A0A251RVE1, A0A251RW16, A0A251RZK5, A0A251RZV2, A0A251S006, A0A251SWT1, A0A251SWU5, A0A251SX16, A0A251SXL6, A0A251SYS9, A0A251SZC5, ACOS5, CHS3, A0A251T3C4, CAMT, A0A251T774, A0A251TAH1, A0A251THY4, A0A251TQB2, A0A251TSQ8, A0A251TZ04, HST-2, A0A251U457, TCMO, A0A251U8J3, TCMO-2, CCR1, TCMO-3, A0A251UM31, A0A251URA7, A0A251URF4, A0A251URI2, A0A251URK1, A0A251URM6, A0A251URT3, A0A251US74, A0A251UST7, A0A251UU74, A0A251UU87, A0A251UUF5, A0A251UXZ3, A0A251V150, A0A251VIU1, A0A251VKV7, A0A251VRN1
Stilbenoid, diarylheptanoid and gingerol biosynthesis, and Chalcone synthase activity: CHS, A0A251RVE1, A0A251RW16, A0A251RZK5, A0A251RZV2, A0A251S006, A0A251SWT1, A0A251SWU5, A0A251SX16, A0A251SXL6, A0A251SYS9, A0A251SZC5, ACOS5, CHS3, A0A251T3C4, CAMT, A0A251T774, A0A251TAH1, A0A251THY4, A0A251TQB2, A0A251TSQ8, A0A251TZ04, HST-2, A0A251U457, TCMO, TCMO-2, CCR1, TCMO-3, A0A251UM31, A0A251URA7, A0A251URF4, A0A251URM6, A0A251URT3, A0A251US74, A0A251UST7, A0A251UUF5, A0A251UXZ3, A0A251V150, A0A251VIU1, A0A251VKV7, A0A251VRN1
Flavonoid biosynthesis, and cinnamoyl-CoA reductase activity: CHS, A0A251RVE1, A0A251RW16, A0A251RZK5, A0A251RZV2, A0A251S006, A0A251SXL6, A0A251SYS9, ACOS5, CHS3, CAMT, A0A251T774, A0A251TAH1, A0A251TQB2, A0A251TZ04, HST-2, A0A251U457, TCMO, TCMO-2, CCR1, TCMO-3, A0A251UM31, A0A251URA7, A0A251US74, A0A251UST7, A0A251UXZ3, A0A251VKV7, A0A251VRN1
Mixed, incl. O-hydroxycinnamoyltransferase activity, and Chalcone and stilbene synthases, N-terminal domain: CHS, A0A251RVE1, A0A251RW16, A0A251RZK5, A0A251RZV2, A0A251S006, A0A251SYS9, ACOS5, CHS3, A0A251T774, A0A251TZ04, HST-2, A0A251U457, TCMO, TCMO-2, CCR1, TCMO-3, A0A251UM31, A0A251URA7, A0A251US74, A0A251UXZ3, A0A251VKV7
Mixed, incl. cinnamoyl-CoA reductase activity, and Trans-cinnamate 4-monooxygenase activity: CHS, A0A251RVE1, A0A251RW16, A0A251RZV2, A0A251S006, A0A251T774, A0A251TZ04, A0A251U457, TCMO, TCMO-2, CCR1, TCMO-3, A0A251UM31, A0A251URA7, A0A251US74, A0A251UXZ3, A0A251VKV7
Mixed, incl. cinnamoyl-CoA reductase activity, and Trans-cinnamate 4-monooxygenase activity: CHS, A0A251RW16, A0A251RZV2, A0A251T774, TCMO, TCMO-2, CCR1, TCMO-3, A0A251UM31, A0A251US74, A0A251VKV7
cinnamoyl-CoA reductase activity, and Trans-cinnamate 4-monooxygenase activity: A0A251RW16, A0A251RZV2, TCMO, TCMO-2, CCR1, TCMO-3
Mixed, incl. tRNA pseudouridine synthase, and MraW methylase family: A0A1Y3BUK1, A0A251RLX8, A0A251SI53, A0A251SK95, A0A251SPA6, A0A251SV40, A0A251TFT3, A0A251TK11, A0A251TV17, A0A251U2S3, A0A251UVI7, A0A251V7H6, A0A251VGD0, A0A251VNY5
